Ribosome biogenesis in eukaryotes - Kribbella soli
KEGG pathway ksl03008
Organism: Kribbella soli (Prokaryotes > Bacteria > Actinomycetota > Kribbella)
Projected from a reference pathway through KEGG orthologs, so not all of it need apply to this organism.
Class: Genetic Information Processing > Translation

[Genes]
* rnc (OG809_39910): ribonuclease III [K03685; EC 3.1.26.3]
* OG809_16160: serine/threonine protein kinase [K07178; EC 2.7.11.1]
* orn (OG809_23160): oligoribonuclease [K13288; EC 3.1.-.-]
